MapMan bin: DNA > synthesis/chromatin structure > histone > core
Species: Chlamydomonas reinhardtii
Database: MapMan bin assignment (MapMan 3, JGI v5.5)
Identifier: 28.1.3.2
Parent bin: DNA > synthesis/chromatin structure > histone
Child terms with annotated genes: DNA > synthesis/chromatin structure > histone > core > H4;DNA (32); DNA > synthesis/chromatin structure > histone > core > H3;DNA (34); DNA > synthesis/chromatin structure > histone > core > H2B;DNA (28); DNA > synthesis/chromatin structure > histone > core > H2A;DNA (29); DNA > synthesis/chromatin structure > histone > core > H2A (1); DNA > synthesis/chromatin structure > histone > core > H3 (1)

DNA > synthesis/chromatin structure > histone > core > H4;DNA (32):
- CHLRE_06g274900v5 (uncharacterized protein)
- CHLRE_06g265200v5 (uncharacterized protein)
- CHLRE_06g276800v5 (uncharacterized protein)
- CHLRE_12g504600v5 (uncharacterized protein)
- CHLRE_16g648550v5 (uncharacterized protein)
- CHLRE_17g708200v5 (uncharacterized protein)
- CHLRE_17g708650v5 (uncharacterized protein)
- CHLRE_06g274150v5 (uncharacterized protein)
- CHLRE_06g276650v5 (uncharacterized protein)
- CHLRE_06g265050v5 (uncharacterized protein)
- CHLRE_06g264600v5 (uncharacterized protein)
- CHLRE_06g274300v5 (uncharacterized protein)
- CHLRE_13g570000v5 (uncharacterized protein)
- CHLRE_06g266600v5 (uncharacterized protein)
- CHLRE_06g265450v5 (uncharacterized protein)
- CHLRE_12g504850v5 (uncharacterized protein)
- CHLRE_17g711800v5 (uncharacterized protein)
- CHLRE_17g710500v5 (uncharacterized protein)
- CHLRE_06g268400v5 (uncharacterized protein)
- CHLRE_06g268000v5 (uncharacterized protein)
- CHLRE_16g650250v5 (uncharacterized protein)
- CHLRE_06g275700v5 (uncharacterized protein)
- CHLRE_12g506350v5 (uncharacterized protein)
- CHLRE_06g273950v5 (uncharacterized protein)
- CHLRE_16g649950v5 (uncharacterized protein)
- CHLRE_17g714000v5 (uncharacterized protein)
- CHLRE_17g714600v5 (uncharacterized protein)
- CHLRE_17g713500v5 (uncharacterized protein)
- CHLRE_12g505450v5 (uncharacterized protein)
- CHLRE_17g709100v5 (uncharacterized protein)
- CHLRE_12g506450v5 (uncharacterized protein)
- CHLRE_06g271300v5 (uncharacterized protein)

DNA > synthesis/chromatin structure > histone > core > H3;DNA (34):
CHLRE_17g710550v5, CHLRE_12g505500v5, CHLRE_06g276600v5, CHLRE_06g271250v5, CHLRE_12g504650v5, CHLRE_06g274850v5, CHLRE_06g264650v5, CHLRE_06g275750v5, CHLRE_02g104800v5, CHLRE_06g274350v5, CHLRE_16g661450v5, CHLRE_06g268350v5, CHLRE_16g650300v5, CHLRE_12g506300v5, CHLRE_17g708700v5, CHLRE_17g708150v5, CHLRE_06g274000v5, CHLRE_17g713950v5, CHLRE_16g648500v5, CHLRE_16g649900v5, CHLRE_06g276850v5, CHLRE_13g569950v5, CHLRE_17g711850v5, CHLRE_06g265000v5, CHLRE_17g713550v5,
CHLRE_12g506500v5, CHLRE_06g266650v5, CHLRE_17g714650v5, CHLRE_12g504800v5, CHLRE_06g265500v5, CHLRE_06g265250v5, CHLRE_03g197050v5, CHLRE_06g267950v5, CHLRE_17g709050v5

DNA > synthesis/chromatin structure > histone > core > H2B;DNA (28):
- CHLRE_06g268100v5 (uncharacterized protein)
- CHLRE_17g714550v5 (uncharacterized protein)
- CHLRE_06g276550v5 (uncharacterized protein)
- CHLRE_17g710450v5 (uncharacterized protein)
- CHLRE_17g709150v5 (uncharacterized protein)
- CHLRE_06g264900v5 (uncharacterized protein)
- CHLRE_12g504700v5 (uncharacterized protein)
- CHLRE_17g713450v5 (uncharacterized protein)
- CHLRE_06g268250v5 (uncharacterized protein)
- CHLRE_17g708600v5 (uncharacterized protein)
- CHLRE_06g276900v5 (uncharacterized protein)
- CHLRE_12g506200v5 (uncharacterized protein)
- CHLRE_13g570050v5 (uncharacterized protein)
- CHLRE_06g264800v5 (uncharacterized protein)
- CHLRE_12g505600v5 (uncharacterized protein)
- CHLRE_06g275800v5 (uncharacterized protein)
- CHLRE_06g271376v5 (uncharacterized protein)
- CHLRE_12g504550v5 (uncharacterized protein)
- CHLRE_01g062172v5 (uncharacterized protein)
- CHLRE_06g274250v5 (uncharacterized protein)
- CHLRE_06g273850v5 (uncharacterized protein)
- CHLRE_06g266750v5 (uncharacterized protein)
- CHLRE_17g714050v5 (uncharacterized protein)
- CHLRE_13g591200v5 (uncharacterized protein)
- CHLRE_13g590750v5 (uncharacterized protein)
- CHLRE_06g274750v5 (uncharacterized protein)
- CHLRE_17g711750v5 (uncharacterized protein)
- CHLRE_06g265400v5 (uncharacterized protein)

DNA > synthesis/chromatin structure > histone > core > H2A;DNA (29):
- CHLRE_05g241634v5 (uncharacterized protein)
- CHLRE_06g264750v5 (uncharacterized protein)
- CHLRE_06g264950v5 (uncharacterized protein)
- CHLRE_06g265350v5 (uncharacterized protein)
- CHLRE_06g266700v5 (uncharacterized protein)
- CHLRE_06g268050v5 (uncharacterized protein)
- CHLRE_06g268300v5 (uncharacterized protein)
- CHLRE_06g271350v5 (uncharacterized protein)
- CHLRE_06g273900v5 (uncharacterized protein)
- CHLRE_06g274200v5 (uncharacterized protein)
- CHLRE_06g274800v5 (uncharacterized protein)
- CHLRE_06g275850v5 (uncharacterized protein)
- CHLRE_06g276500v5 (uncharacterized protein)
- CHLRE_06g276950v5 (uncharacterized protein)
- CHLRE_12g504500v5 (uncharacterized protein)
- CHLRE_12g504750v5 (uncharacterized protein)
- CHLRE_12g505550v5 (uncharacterized protein)
- CHLRE_12g506250v5 (uncharacterized protein)
- CHLRE_13g567700v5 (uncharacterized protein)
- CHLRE_13g570100v5 (uncharacterized protein)
- CHLRE_13g590800v5 (uncharacterized protein)
- CHLRE_13g591150v5 (uncharacterized protein)
- CHLRE_17g708550v5 (uncharacterized protein)
- CHLRE_17g709200v5 (uncharacterized protein)
- CHLRE_17g710400v5 (uncharacterized protein)
- CHLRE_17g711700v5 (uncharacterized protein)
- CHLRE_17g713400v5 (uncharacterized protein)
- CHLRE_17g714100v5 (uncharacterized protein)
- CHLRE_17g714500v5 (uncharacterized protein)

DNA > synthesis/chromatin structure > histone > core > H2A (1):
CHLRE_06g278088v5

DNA > synthesis/chromatin structure > histone > core > H3 (1):
CHLRE_06g274101v5
